A KEGG organism pathway
Organism: Actinosynnema pretiosum (Prokaryotes > Bacteria > Actinomycetota > Actinosynnema)
Derived from the reference map by orthology, which does not show that the pathway is active here.

## Reaction sequence 1 (genes listed for only part of it)
1. GTP => Formamidopyrimidine nucleoside triphosphate. GTP + H2O <=> Formamidopyrimidine nucleoside triphosphate (R00428, EC 3.5.4.16). Catalysed by GTP cyclohydrolase IA: folE (CNX65_01615); GTP cyclohydrolase IB: CNX65_04785.
2. Formamidopyrimidine nucleoside triphosphate => 2,5-Diaminopyrimidine nucleoside triphosphate. Formamidopyrimidine nucleoside triphosphate + H2O <=> 2,5-Diaminopyrimidine nucleoside triphosphate + Formate (R05046, EC 3.5.4.16). Catalysed by GTP cyclohydrolase IA: folE; GTP cyclohydrolase IB: CNX65_04785.
3. 2,5-Diaminopyrimidine nucleoside triphosphate <=> 2,5-Diamino-6-(5'-triphosphoryl-3',4'-trihydroxy-2'-oxopentyl)-amino-4-oxopyrimidine (R05048, EC 3.5.4.16). Catalysed by GTP cyclohydrolase IA: folE; GTP cyclohydrolase IB: CNX65_04785.
4. 2,5-Diamino-6-(5'-triphosphoryl-3',4'-trihydroxy-2'-oxopentyl)-amino-4-oxopyrimidine => 7,8-Dihydroneopterin 3'-triphosphate. 7,8-Dihydroneopterin 3'-triphosphate + H2O <=> 2,5-Diamino-6-(5'-triphosphoryl-3',4'-trihydroxy-2'-oxopentyl)-amino-4-oxopyrimidine (R04639, EC 3.5.4.16). Catalysed by GTP cyclohydrolase IA: folE; GTP cyclohydrolase IB: CNX65_04785.
5. 7,8-Dihydroneopterin 3'-triphosphate => Dihydroneopterin phosphate. Reaction R04638. No gene is listed for this step.
6. Dihydroneopterin phosphate => 7,8-Dihydroneopterin. Reaction R04621. No gene is listed for this step.
7. 7,8-Dihydroneopterin => 6-(Hydroxymethyl)-7,8-dihydropterin. 7,8-Dihydroneopterin <=> Glycolaldehyde + 6-(Hydroxymethyl)-7,8-dihydropterin (R03504, EC 4.1.2.25). Catalysed by 7,8-dihydroneopterin aldolase/epimerase/oxygenase: folB (CNX65_01625).
8. 6-(Hydroxymethyl)-7,8-dihydropterin => 6-Hydroxymethyl-7,8-dihydropterin diphosphate. ATP + 6-(Hydroxymethyl)-7,8-dihydropterin <=> AMP + 6-Hydroxymethyl-7,8-dihydropterin diphosphate (R03503, EC 2.7.6.3). Catalysed by 2-amino-4-hydroxy-6-hydroxymethyldihydropteridine diphosphokinase: folK (CNX65_01630).
9. From the product of step 7: 6-(Hydroxymethyl)-7,8-dihydropterin => Dihydropteroate. 6-(Hydroxymethyl)-7,8-dihydropterin + 4-Aminobenzoate <=> Dihydropteroate + H2O (R03066, EC 2.5.1.15). Catalysed by dihydropteroate synthase: folP (CNX65_01620), folP (CNX65_03845).
10. From the product of step 8: 6-Hydroxymethyl-7,8-dihydropterin diphosphate => Dihydropteroate. 6-Hydroxymethyl-7,8-dihydropterin diphosphate + 4-Aminobenzoate <=> Diphosphate + Dihydropteroate (R03067, EC 2.5.1.15). Catalysed by dihydropteroate synthase: folP.
11. Dihydropteroate => Dihydrofolate. ATP + Dihydropteroate + L-Glutamate <=> ADP + Orthophosphate + Dihydrofolate (R02237, EC 6.3.2.12, 6.3.2.17). Catalysed by dihydrofolate synthase / folylpolyglutamate synthase: CNX65_05820.
12. Dihydrofolate <=> Tetrahydrofolate. Reaction R00936 or R00939. No gene is listed for this step.

## Reaction sequence 2 (genes listed for only part of it)
1. GTP => Formamidopyrimidine nucleoside triphosphate. Reaction R00428 (folE, CNX65_04785), as in step 1 of reaction sequence 1.
2. Formamidopyrimidine nucleoside triphosphate => 2,5-Diaminopyrimidine nucleoside triphosphate. Reaction R05046 (folE, CNX65_04785), as in step 2 of reaction sequence 1.
3. 2,5-Diaminopyrimidine nucleoside triphosphate => 2,5-Diamino-6-(5'-triphosphoryl-3',4'-trihydroxy-2'-oxopentyl)-amino-4-oxopyrimidine. Reaction R05048 (folE, CNX65_04785), as in step 3 of reaction sequence 1.
4. 2,5-Diamino-6-(5'-triphosphoryl-3',4'-trihydroxy-2'-oxopentyl)-amino-4-oxopyrimidine => 7,8-Dihydroneopterin 3'-triphosphate. Reaction R04639 (folE, CNX65_04785), as in step 4 of reaction sequence 1.
5. 7,8-Dihydroneopterin 3'-triphosphate => 6-Carboxy-5,6,7,8-tetrahydropterin. 7,8-Dihydroneopterin 3'-triphosphate + H2O <=> 6-Carboxy-5,6,7,8-tetrahydropterin + Acetaldehyde + Triphosphate (R09959, EC 4.1.2.50). Catalysed by 6-pyruvoyltetrahydropterin/6-carboxytetrahydropterin synthase: queD (CNX65_04790).
6. 6-Carboxy-5,6,7,8-tetrahydropterin => 7-Carboxy-7-carbaguanine. 6-Carboxy-5,6,7,8-tetrahydropterin <=> 7-Carboxy-7-carbaguanine + Ammonia (R10002, EC 4.3.99.3). Catalysed by 7-carboxy-7-deazaguanine synthase: queE (CNX65_04795).
7. 7-Carboxy-7-carbaguanine => 7-Cyano-7-carbaguanine. 2 ATP + Ammonia + 7-Carboxy-7-carbaguanine <=> 2 AMP + 2 Diphosphate + 7-Cyano-7-carbaguanine (R09978, EC 6.3.4.20). Catalysed by 7-cyano-7-deazaguanine synthase: queC (CNX65_04800).
8. 7-Cyano-7-carbaguanine => 7-Aminomethyl-7-carbaguanine. Reaction R07605. No gene is listed for this step.

## Reaction sequence 3 (genes listed for only part of it)
1. GTP => (8S)-3',8-Cyclo-7,8-dihydroguanosine 5'-triphosphate. GTP + S-Adenosyl-L-methionine + Reduced acceptor <=> (8S)-3',8-Cyclo-7,8-dihydroguanosine 5'-triphosphate + 5'-Deoxyadenosine + L-Methionine + Acceptor (R09394, EC 4.1.99.22). Catalysed by GTP 3',8-cyclase: CNX65_02390.
2. (8S)-3',8-Cyclo-7,8-dihydroguanosine 5'-triphosphate => Precursor Z. (8S)-3',8-Cyclo-7,8-dihydroguanosine 5'-triphosphate + H2O <=> Precursor Z + Diphosphate (R11372, EC 4.6.1.17). Catalysed by cyclic pyranopterin monophosphate synthase: moaC (CNX65_02365).
3. Precursor Z => Molybdopterin. Precursor Z + 2 Thiocarboxy-[sulfur-carrier protein] <=> Molybdopterin + 2 Sulfur-carrier protein (R09395, EC 2.8.1.12). Catalysed by molybdopterin synthase catalytic subunit: CNX65_02375.
4. Molybdopterin => Adenylated molybdopterin. Reaction R09726. No gene is listed for this step.
5. Adenylated molybdopterin => Molybdoenzyme molybdenum cofactor. Adenylated molybdopterin + Molybdate <=> Molybdoenzyme molybdenum cofactor + AMP + H2O (R09735, EC 2.10.1.1). Catalysed by molybdopterin molybdotransferase: CNX65_02220, CNX65_03120.

## Further reactions
GTP => 2,5-Diamino-6-(5-phospho-D-ribosylamino)pyrimidin-4(3H)-one. GTP + 4 H2O <=> Formate + 2,5-Diamino-6-(5-phospho-D-ribosylamino)pyrimidin-4(3H)-one + 2 Orthophosphate (R00425, EC 3.5.4.25). Catalysed by GTP cyclohydrolase II: CNX65_19930; 3,4-dihydroxy 2-butanone 4-phosphate synthase / GTP cyclohydrolase II: CNX65_25970.
7,8-Dihydroneopterin 3'-triphosphate => 6-Pyruvoyltetrahydropterin. 7,8-Dihydroneopterin 3'-triphosphate <=> 6-Pyruvoyltetrahydropterin + Triphosphate (R04286, EC 4.2.3.12). Catalysed by 6-pyruvoyltetrahydropterin/6-carboxytetrahydropterin synthase: queD.
7,8-Dihydroneopterin => 7,8-Dihydroxanthopterin. 7,8-Dihydroneopterin + Oxygen <=> 7,8-Dihydroxanthopterin + Formate + Glycolaldehyde (R11037, EC 1.13.11.81). Catalysed by 7,8-dihydroneopterin aldolase/epimerase/oxygenase: folB.
7,8-Dihydroneopterin <=> 7,8-Dihydromonapterin (R11073, EC 5.1.99.8). Catalysed by 7,8-dihydroneopterin aldolase/epimerase/oxygenase: folB.
Tetrahydrofolate <=> THF-L-glutamate. ATP + Tetrahydrofolate + L-Glutamate <=> ADP + Orthophosphate + THF-L-glutamate (R00942, EC 6.3.2.17). Catalysed by dihydrofolate synthase / folylpolyglutamate synthase: CNX65_05820.
4a-Hydroxytetrahydrobiopterin => Dihydrobiopterin. 4a-Hydroxytetrahydrobiopterin <=> Dihydrobiopterin + H2O (R04734, EC 4.2.1.96). Catalysed by 4a-hydroxytetrahydrobiopterin dehydratase: CNX65_03690.
Chorismate => 4-Amino-4-deoxychorismate. Chorismate + L-Glutamine <=> 4-Amino-4-deoxychorismate + L-Glutamate (R01716, EC 2.6.1.85). Catalysed by para-aminobenzoate synthetase component II: CNX65_00105; para-aminobenzoate synthetase: pabB (CNX65_27680).
4-Amino-4-deoxychorismate => 4-Aminobenzoate. 4-Amino-4-deoxychorismate <=> 4-Aminobenzoate + Pyruvate (R05553, EC 4.1.3.38). Catalysed by 4-amino-4-deoxychorismate lyase: CNX65_33795.
THF-polyglutamate <=> THF-polyglutamate. ATP + THF-polyglutamate(n) + L-Glutamate <=> ADP + Orthophosphate + THF-polyglutamate(n+1) (R04241, EC 6.3.2.17). Catalysed by dihydrofolate synthase / folylpolyglutamate synthase: CNX65_05820.

## Compounds on the reference map, across all species
GTP; Tetrahydrofolate; 5-Phospho-alpha-D-ribose 1-diphosphate; 4-Hydroxybenzoate; Chorismate; Glycolaldehyde; Dihydrobiopterin; Tetrahydrobiopterin; Dihydrofolate; Folate; 4-Aminobenzoate; Sepiapterin; Dihydropteroate; 5,6,7,8-Tetrahydromethanopterin; 6-(Hydroxymethyl)-7,8-dihydropterin; 2,5-Diamino-6-(5-phospho-D-ribosylamino)pyrimidin-4(3H)-one; Pyrimidodiazepine; 7,8-Dihydrobiopterin; THF-polyglutamate; 6-Pyruvoyltetrahydropterin; 6-Lactoyl-5,6,7,8-tetrahydropterin; 6-Hydroxymethyl-7,8-dihydropterin diphosphate; 7,8-Dihydroneopterin; 7,8-Dihydroneopterin 3'-triphosphate; Formamidopyrimidine nucleoside triphosphate; 2,5-Diaminopyrimidine nucleoside triphosphate; Molybdopterin; Dihydroneopterin phosphate; Neopterin; 7,8-Dihydromethanopterin; 2,5-Diamino-6-(5'-triphosphoryl-3',4'-trihydroxy-2'-oxopentyl)-amino-4-oxopyrimidine; Biopterin; THF-L-glutamate; 4-Amino-4-deoxychorismate; 4a-Hydroxytetrahydrobiopterin; 7-Cyano-7-carbaguanine; 7-Aminomethyl-7-carbaguanine; Molybdoenzyme molybdenum cofactor; Precursor Z; Tetrahydrosarcinapterin; Adenylated molybdopterin; Guanylyl molybdenum cofactor; 6-Carboxy-5,6,7,8-tetrahydropterin; 7-Carboxy-7-carbaguanine; L-threo-Tetrahydrobiopterin; 4-(beta-D-Ribofuranosyl)aniline 5'-phosphate; N-[(7,8-Dihydropterin-6-yl)methyl]-4-(beta-D-ribofuranosyl)aniline 5'-phosphate; 7,8-Dihydroneopterin 2'-phosphate; 7,8-Dihydroneopterin 2',3'-cyclic phosphate; 5,6,7,8-Tetrahydromonapterin; 7,8-Dihydromonapterin; 7,8-Dihydroxanthopterin; 7,8-Dihydromonapterin 3'-triphosphate; 4-(beta-D-Ribofuranosyl)phenol 5'-phosphate; (8S)-3',8-Cyclo-7,8-dihydroguanosine 5'-triphosphate; Cytidylyl molybdenum cofactor; Thio-molybdenum cofactor; 6-(1'-Hydroxy-2'-oxopropyl)-tetrahydropterin

The pathway described above: Folate biosynthesis - Actinosynnema pretiosum
KEGG pathway apre00790
Class: Metabolism > Metabolism of cofactors and vitamins

## Related pathways
Purine metabolism; Benzoate degradation; Phenylalanine, tyrosine and tryptophan biosynthesis; One carbon pool by folate; Methane metabolism
